Organism: Tripterygium wilfordii
Source: MapMan bin assignment (PLAZA 5.0)

Subgroup 1 (2):
TWI12G1472, TWI56G0667

E1 (2):
TWI23G0550, TWI39G0081

E2 (2):
TWI12G1341 TWI32G1091

E3 (1):
TWI31G1338

MapMan bin: Protein homeostasis > ubiquitin-proteasome system > ubiquitin-fold protein conjugation > UFM conjugation
Identifier: 19.2.2.6
Parent bin: Protein homeostasis > ubiquitin-proteasome system > ubiquitin-fold protein conjugation
Child terms with annotated genes: Protein homeostasis > ubiquitin-proteasome system > ubiquitin-fold protein conjugation > UFM conjugation > ubiquitin-fold protein (UFM) (2); Protein homeostasis > ubiquitin-proteasome system > ubiquitin-fold protein conjugation > UFM conjugation > UFM-activating E1 protein (2); Protein homeostasis > ubiquitin-proteasome system > ubiquitin-fold protein conjugation > UFM conjugation > UFM-conjugation E2 protein (2); Protein homeostasis > ubiquitin-proteasome system > ubiquitin-fold protein conjugation > UFM conjugation > UFM-ligase E3 protein (1)
